Transport, extracellular in Paeniclostridium sordellii R32462 (part 2 of 2)
Subsystem of AGORA2 Paeniclostridium sordellii R32462, a genome-scale metabolic model of Paeniclostridium sordellii R32462, version 2.01. It holds 149 reactions and 132 genes.
Reactions are grouped by the subsystem they have in other AGORA2 strains.

- ATP [cytoplasm] + Glycyl-L-glutamate [extracellular] + H2O [cytoplasm] => ADP [cytoplasm] + Glycyl-L-glutamate [cytoplasm] + H+ [cytoplasm] + phosphate [cytoplasm]. Glycyl-L-glutamate transport via ABC system, encoded by Paeniclostridium_sordellii_R32462__.RAST.CDS.2835 or Paeniclostridium_sordellii_R32462__.RAST.CDS.250 or Paeniclostridium_sordellii_R32462__.RAST.CDS.248 or Paeniclostridium_sordellii_R32462__.RAST.CDS.2833 or Paeniclostridium_sordellii_R32462__.RAST.CDS.2834 or Paeniclostridium_sordellii_R32462__.RAST.CDS.249 or Paeniclostridium_sordellii_R32462__.RAST.CDS.386 or Paeniclostridium_sordellii_R32462__.RAST.CDS.751 or Paeniclostridium_sordellii_R32462__.RAST.CDS.1795 or Paeniclostridium_sordellii_R32462__.RAST.CDS.246 or Paeniclostridium_sordellii_R32462__.RAST.CDS.1134 or Paeniclostridium_sordellii_R32462__.RAST.CDS.2830 or Paeniclostridium_sordellii_R32462__.RAST.CDS.2829 or Paeniclostridium_sordellii_R32462__.RAST.CDS.1790. MetaNetX MNXR66729.
- Glycylleucine [extracellular] + H+ [extracellular] => Glycylleucine [cytoplasm] + H+ [cytoplasm]. Transport of Glycylleucine by the Apical Pept1 Amino Acid Transporters, encoded by Paeniclostridium_sordellii_R32462__.RAST.CDS.250 or Paeniclostridium_sordellii_R32462__.RAST.CDS.2835 or Paeniclostridium_sordellii_R32462__.RAST.CDS.2833 or Paeniclostridium_sordellii_R32462__.RAST.CDS.248 or Paeniclostridium_sordellii_R32462__.RAST.CDS.249 or Paeniclostridium_sordellii_R32462__.RAST.CDS.2834 or Paeniclostridium_sordellii_R32462__.RAST.CDS.1790 or Paeniclostridium_sordellii_R32462__.RAST.CDS.2829 or Paeniclostridium_sordellii_R32462__.RAST.CDS.2830 or Paeniclostridium_sordellii_R32462__.RAST.CDS.1134 or Paeniclostridium_sordellii_R32462__.RAST.CDS.246 or Paeniclostridium_sordellii_R32462__.RAST.CDS.1795 or Paeniclostridium_sordellii_R32462__.RAST.CDS.386 or Paeniclostridium_sordellii_R32462__.RAST.CDS.751. MetaNetX MNXR100350.
- ATP [cytoplasm] + Glycyl-L-methionine [extracellular] + H2O [cytoplasm] => ADP [cytoplasm] + Glycyl-L-methionine [cytoplasm] + H+ [cytoplasm] + phosphate [cytoplasm]. Glycyl-L-methionine transport via ABC system, encoded by Paeniclostridium_sordellii_R32462__.RAST.CDS.250 or Paeniclostridium_sordellii_R32462__.RAST.CDS.2835 or Paeniclostridium_sordellii_R32462__.RAST.CDS.2833 or Paeniclostridium_sordellii_R32462__.RAST.CDS.248 or Paeniclostridium_sordellii_R32462__.RAST.CDS.2834 or Paeniclostridium_sordellii_R32462__.RAST.CDS.249 or Paeniclostridium_sordellii_R32462__.RAST.CDS.1134 or Paeniclostridium_sordellii_R32462__.RAST.CDS.2830 or Paeniclostridium_sordellii_R32462__.RAST.CDS.1795 or Paeniclostridium_sordellii_R32462__.RAST.CDS.751 or Paeniclostridium_sordellii_R32462__.RAST.CDS.386 or Paeniclostridium_sordellii_R32462__.RAST.CDS.246 or Paeniclostridium_sordellii_R32462__.RAST.CDS.2829 or Paeniclostridium_sordellii_R32462__.RAST.CDS.1790. MetaNetX MNXR66730.
- ATP [cytoplasm] + Glycylphenylalanine [extracellular] + H2O [cytoplasm] => ADP [cytoplasm] + Glycylphenylalanine [cytoplasm] + H+ [cytoplasm] + phosphate [cytoplasm]. Glycyl-L-phenylalanine transport via ABC system, encoded by Paeniclostridium_sordellii_R32462__.RAST.CDS.2835 or Paeniclostridium_sordellii_R32462__.RAST.CDS.250 or Paeniclostridium_sordellii_R32462__.RAST.CDS.2833 or Paeniclostridium_sordellii_R32462__.RAST.CDS.248 or Paeniclostridium_sordellii_R32462__.RAST.CDS.2834 or Paeniclostridium_sordellii_R32462__.RAST.CDS.249 or Paeniclostridium_sordellii_R32462__.RAST.CDS.2830 or Paeniclostridium_sordellii_R32462__.RAST.CDS.1134 or Paeniclostridium_sordellii_R32462__.RAST.CDS.246 or Paeniclostridium_sordellii_R32462__.RAST.CDS.751 or Paeniclostridium_sordellii_R32462__.RAST.CDS.386 or Paeniclostridium_sordellii_R32462__.RAST.CDS.1795 or Paeniclostridium_sordellii_R32462__.RAST.CDS.1790 or Paeniclostridium_sordellii_R32462__.RAST.CDS.2829. MetaNetX MNXR29610.
- ATP [cytoplasm] + Glycylproline [extracellular] + H2O [cytoplasm] => ADP [cytoplasm] + Glycylproline [cytoplasm] + H+ [cytoplasm] + phosphate [cytoplasm]. Glycyl-L-proline transport via ABC system, encoded by Paeniclostridium_sordellii_R32462__.RAST.CDS.2835 or Paeniclostridium_sordellii_R32462__.RAST.CDS.250 or Paeniclostridium_sordellii_R32462__.RAST.CDS.248 or Paeniclostridium_sordellii_R32462__.RAST.CDS.2833 or Paeniclostridium_sordellii_R32462__.RAST.CDS.249 or Paeniclostridium_sordellii_R32462__.RAST.CDS.2834 or Paeniclostridium_sordellii_R32462__.RAST.CDS.1134 or Paeniclostridium_sordellii_R32462__.RAST.CDS.2830 or Paeniclostridium_sordellii_R32462__.RAST.CDS.1795 or Paeniclostridium_sordellii_R32462__.RAST.CDS.751 or Paeniclostridium_sordellii_R32462__.RAST.CDS.386 or Paeniclostridium_sordellii_R32462__.RAST.CDS.246 or Paeniclostridium_sordellii_R32462__.RAST.CDS.2829 or Paeniclostridium_sordellii_R32462__.RAST.CDS.1790. MetaNetX MNXR27780.
- ATP [cytoplasm] + Glycyl-L-tyrosine [extracellular] + H2O [cytoplasm] => ADP [cytoplasm] + Glycyl-L-tyrosine [cytoplasm] + H+ [cytoplasm] + phosphate [cytoplasm]. Glycyl-L-tyrosine transport via ABC system, encoded by Paeniclostridium_sordellii_R32462__.RAST.CDS.2835 or Paeniclostridium_sordellii_R32462__.RAST.CDS.250 or Paeniclostridium_sordellii_R32462__.RAST.CDS.248 or Paeniclostridium_sordellii_R32462__.RAST.CDS.2833 or Paeniclostridium_sordellii_R32462__.RAST.CDS.249 or Paeniclostridium_sordellii_R32462__.RAST.CDS.2834 or Paeniclostridium_sordellii_R32462__.RAST.CDS.2829 or Paeniclostridium_sordellii_R32462__.RAST.CDS.1790 or Paeniclostridium_sordellii_R32462__.RAST.CDS.751 or Paeniclostridium_sordellii_R32462__.RAST.CDS.386 or Paeniclostridium_sordellii_R32462__.RAST.CDS.1795 or Paeniclostridium_sordellii_R32462__.RAST.CDS.246 or Paeniclostridium_sordellii_R32462__.RAST.CDS.1134 or Paeniclostridium_sordellii_R32462__.RAST.CDS.2830. MetaNetX MNXR29611.
- Glycine [extracellular] + H+ [extracellular] => Glycine [cytoplasm] + H+ [cytoplasm]. glycine transport in via proton symport, encoded by Paeniclostridium_sordellii_R32462__.RAST.CDS.1086.
- Glycine [extracellular] + Sodium [extracellular] <=> Glycine [cytoplasm] + Sodium [cytoplasm]. glycine reversible transport via sodium symport, encoded by Paeniclostridium_sordellii_R32462__.RAST.CDS.1883 or Paeniclostridium_sordellii_R32462__.RAST.CDS.625. MetaNetX MNXR2779.
- H2O [extracellular] <=> H2O [cytoplasm]. H2O Transport via Diffusion, no gene assigned. MetaNetX MNXR98641.
- Hydrogen [cytoplasm] <=> Hydrogen [extracellular]. hydrogen transport, no gene assigned. MetaNetX MNXR69200.
- ATP [cytoplasm] + H2O [cytoplasm] + Protoheme [extracellular] => ADP [cytoplasm] + H+ [cytoplasm] + Protoheme [cytoplasm] + phosphate [cytoplasm]. Heme transport via ABC system (EC 3.6.3.41), no gene assigned. MetaNetX MNXR76153.
- ATP [cytoplasm] + H2O [cytoplasm] + hexanesulfonate [extracellular] => ADP [cytoplasm] + H+ [cytoplasm] + hexanesulfonate [cytoplasm] + phosphate [cytoplasm]. hexanesulfonate transport via ABC system, encoded by unknown gene and Paeniclostridium_sordellii_R32462__.RAST.CDS.2401 and Paeniclostridium_sordellii_R32462__.RAST.CDS.3353. MetaNetX MNXR79916.
- ATP [cytoplasm] + H2O [cytoplasm] + Hg2+ [cytoplasm] => ADP [cytoplasm] + H+ [cytoplasm] + Hg2+ [extracellular] + phosphate [cytoplasm]. Mercury (Hg+2) ABC transporter, encoded by Paeniclostridium_sordellii_R32462__.RAST.CDS.937 or Paeniclostridium_sordellii_R32462__.RAST.CDS.3199 or Paeniclostridium_sordellii_R32462__.RAST.CDS.329 or Paeniclostridium_sordellii_R32462__.RAST.CDS.3004. MetaNetX MNXR2956.
- H+ [extracellular] + L-histidine [extracellular] <=> H+ [cytoplasm] + L-histidine [cytoplasm]. L-histidine reversible transport via proton symport, no gene assigned. MetaNetX MNXR2972.
- Hypoxanthine [extracellular] => Hypoxanthine [cytoplasm]. Hypoxanthine transport irreversible, encoded by Paeniclostridium_sordellii_R32462__.RAST.CDS.164 or Paeniclostridium_sordellii_R32462__.RAST.CDS.3058 or Paeniclostridium_sordellii_R32462__.RAST.CDS.3055.
- H+ [extracellular] + L-isoleucine [extracellular] <=> H+ [cytoplasm] + L-isoleucine [cytoplasm]. L-isoleucine reversible transport via proton symport, encoded by Paeniclostridium_sordellii_R32462__.RAST.CDS.2327 or Paeniclostridium_sordellii_R32462__.RAST.CDS.1097 or Paeniclostridium_sordellii_R32462__.RAST.CDS.1771 or Paeniclostridium_sordellii_R32462__.RAST.CDS.2420. MetaNetX MNXR3095.
- H+ [extracellular] + Indole [extracellular] <=> H+ [cytoplasm] + Indole [cytoplasm]. Indole transport via proton symport, reversible, no gene assigned. MetaNetX MNXR3104.
- H+ [extracellular] + Inosine [extracellular] <=> H+ [cytoplasm] + Inosine [cytoplasm]. Inosine Transport in via Proton Symport, Reversible, encoded by Paeniclostridium_sordellii_R32462__.RAST.CDS.678 or Paeniclostridium_sordellii_R32462__.RAST.CDS.666. MetaNetX MNXR100850.
- ATP [cytoplasm] + H2O [cytoplasm] + Isethionic acid [extracellular] => ADP [cytoplasm] + H+ [cytoplasm] + Isethionic acid [cytoplasm] + phosphate [cytoplasm]. isethionate transport via ABC system, encoded by Paeniclostridium_sordellii_R32462__.RAST.CDS.3353 and unknown gene and Paeniclostridium_sordellii_R32462__.RAST.CDS.2401. MetaNetX MNXR3136.
- H+ [extracellular] + Isobutyrate, 2-Methylpropanoate [extracellular] <=> H+ [cytoplasm] + Isobutyrate, 2-Methylpropanoate [cytoplasm]. Isobutyrate transport via proton symport, no gene assigned.
- H+ [extracellular] + Isocaproate [extracellular] <=> H+ [cytoplasm] + Isocaproate [cytoplasm]. Isocaproate transport via proton symport, no gene assigned.
- H+ [extracellular] + Isovalerate, 3-Methylbutanoate [extracellular] <=> H+ [cytoplasm] + Isovalerate, 3-Methylbutanoate [cytoplasm]. Isovalerate transport via proton symport, no gene assigned.
- L-cysteate(1-) [extracellular] + ATP [cytoplasm] + H2O [cytoplasm] => L-cysteate(1-) [cytoplasm] + ADP [cytoplasm] + H+ [cytoplasm] + phosphate [cytoplasm]. L-cysteate transport via ABC system, encoded by Paeniclostridium_sordellii_R32462__.RAST.CDS.3353 and unknown gene and Paeniclostridium_sordellii_R32462__.RAST.CDS.2401. MetaNetX MNXR27800.
- H+ [extracellular] + L-leucine [extracellular] <=> H+ [cytoplasm] + L-leucine [cytoplasm]. L-leucine reversible transport via proton symport, encoded by Paeniclostridium_sordellii_R32462__.RAST.CDS.2327 or Paeniclostridium_sordellii_R32462__.RAST.CDS.1097 or Paeniclostridium_sordellii_R32462__.RAST.CDS.1771 or Paeniclostridium_sordellii_R32462__.RAST.CDS.2420. MetaNetX MNXR3223.
- H+ [extracellular] + L-lysine [extracellular] <=> H+ [cytoplasm] + L-lysine [cytoplasm]. L-lysine reversible transport via proton symport, encoded by Paeniclostridium_sordellii_R32462__.RAST.CDS.2646. MetaNetX MNXR3355.
- Maltose [extracellular] + Phosphoenolpyruvate [cytoplasm] => Maltose 6-phosphate [cytoplasm] + Pyruvate [cytoplasm]. maltose transport via PEP:Pyr PTS, encoded by Paeniclostridium_sordellii_R32462__.RAST.CDS.2603 and (Paeniclostridium_sordellii_R32462__.RAST.CDS.2873 or Paeniclostridium_sordellii_R32462__.RAST.CDS.1479) and unknown gene and (Paeniclostridium_sordellii_R32462__.RAST.CDS.2873 or Paeniclostridium_sordellii_R32462__.RAST.CDS.1479). MetaNetX MNXR3404.
- D-Mannose [extracellular] + Phosphoenolpyruvate [cytoplasm] => D-Mannose 6-phosphate [cytoplasm] + Pyruvate [cytoplasm]. D-mannose transport via PEP:Pyr PTS, encoded by unknown genes and Paeniclostridium_sordellii_R32462__.RAST.CDS.2603 and Paeniclostridium_sordellii_R32462__.RAST.CDS.2595. MetaNetX MNXR3429.
- ATP [cytoplasm] + H2O [cytoplasm] + L-methionyl-L-alanine [extracellular] => ADP [cytoplasm] + H+ [cytoplasm] + L-methionyl-L-alanine [cytoplasm] + phosphate [cytoplasm]. L-methionyl-L-alanine transport via ABC system, encoded by Paeniclostridium_sordellii_R32462__.RAST.CDS.2835 or Paeniclostridium_sordellii_R32462__.RAST.CDS.250 or Paeniclostridium_sordellii_R32462__.RAST.CDS.2833 or Paeniclostridium_sordellii_R32462__.RAST.CDS.248 or Paeniclostridium_sordellii_R32462__.RAST.CDS.249 or Paeniclostridium_sordellii_R32462__.RAST.CDS.2834 or Paeniclostridium_sordellii_R32462__.RAST.CDS.1790 or Paeniclostridium_sordellii_R32462__.RAST.CDS.2829 or Paeniclostridium_sordellii_R32462__.RAST.CDS.246 or Paeniclostridium_sordellii_R32462__.RAST.CDS.386 or Paeniclostridium_sordellii_R32462__.RAST.CDS.751 or Paeniclostridium_sordellii_R32462__.RAST.CDS.1795 or Paeniclostridium_sordellii_R32462__.RAST.CDS.2830 or Paeniclostridium_sordellii_R32462__.RAST.CDS.1134. MetaNetX MNXR79907.
- H+ [extracellular] + L-methionine [extracellular] <=> H+ [cytoplasm] + L-methionine [cytoplasm]. L-methionine reversible transport via proton symport, no gene assigned.
- Menaquinone 7 [extracellular] => Menaquinone 7 [cytoplasm]. Menaquinone secretion (menaquinone 7), no gene assigned. MetaNetX MNXR80882.
- D-Mannitol [extracellular] + Phosphoenolpyruvate [cytoplasm] => D-Mannitol 1-phosphate [cytoplasm] + Pyruvate [cytoplasm]. mannitol transport via PEP:Pyr PTS, encoded by unknown genes and Paeniclostridium_sordellii_R32462__.RAST.CDS.2603 and unknown gene. MetaNetX MNXR38088.
- H+ [extracellular] + Mn2+ [extracellular] => H+ [cytoplasm] + Mn2+ [cytoplasm]. manganese transport in via proton symport, no gene assigned. MetaNetX MNXR69476.
- ATP [cytoplasm] + H2O [cytoplasm] + 3-(n-Morpholino)Propanesulfonic Acid [extracellular] => ADP [cytoplasm] + H+ [cytoplasm] + 3-(n-Morpholino)Propanesulfonic Acid [cytoplasm] + phosphate [cytoplasm]. MOPS transport via ABC system, encoded by Paeniclostridium_sordellii_R32462__.RAST.CDS.3353 and Paeniclostridium_sordellii_R32462__.RAST.CDS.2401 and unknown gene. MetaNetX MNXR79918.
- ATP [cytoplasm] + H2O [cytoplasm] + methanesulfonate [extracellular] => ADP [cytoplasm] + H+ [cytoplasm] + methanesulfonate [cytoplasm] + phosphate [cytoplasm]. methanesulfonate transport via ABC system (periplasm), encoded by unknown gene and Paeniclostridium_sordellii_R32462__.RAST.CDS.2401 and Paeniclostridium_sordellii_R32462__.RAST.CDS.3353. MetaNetX MNXR3635.
- H+ [cytoplasm] + Nicotinate [cytoplasm] <=> H+ [extracellular] + Nicotinate [extracellular]. Nicotinic acid transport by proton symport reversible, no gene assigned.
- H+ [extracellular] + Sodium [cytoplasm] <=> H+ [cytoplasm] + Sodium [extracellular]. Sodium Proton Antiporter (H:Na Is 1:1), encoded by Paeniclostridium_sordellii_R32462__.RAST.CDS.934 or ((Paeniclostridium_sordellii_R32462__.RAST.CDS.1544 or Paeniclostridium_sordellii_R32462__.RAST.CDS.1406 or Paeniclostridium_sordellii_R32462__.RAST.CDS.874) and unknown gene). MetaNetX MNXR101803.
- Ammonium [extracellular] <=> Ammonium [cytoplasm]. Transport of Ammonium ion (EC 3.2.1.18), no gene assigned. MetaNetX MNXR82602.
- O2 [extracellular] => O2 [cytoplasm]. O2 transport in via diffusion, no gene assigned.
- H+ [extracellular] + octadecanoate (n-C18:0) [extracellular] => H+ [cytoplasm] + octadecanoate (n-C18:0) [cytoplasm]. Octadecanoate transport via proton symport, no gene assigned. MetaNetX MNXR3943.
- H+ [extracellular] + phenylacetate [extracellular] <=> H+ [cytoplasm] + phenylacetate [cytoplasm]. phenylacetate transport in via proton symporter, no gene assigned.
- ATP [cytoplasm] + H2O [cytoplasm] + Lead [cytoplasm] => ADP [cytoplasm] + H+ [cytoplasm] + Lead [extracellular] + phosphate [cytoplasm]. Lead (Pb+2) ABC transporter, encoded by Paeniclostridium_sordellii_R32462__.RAST.CDS.937 or Paeniclostridium_sordellii_R32462__.RAST.CDS.3199 or Paeniclostridium_sordellii_R32462__.RAST.CDS.329 or Paeniclostridium_sordellii_R32462__.RAST.CDS.3004. MetaNetX MNXR94339.
- H+ [extracellular] + L-phenylalanine [extracellular] <=> H+ [cytoplasm] + L-phenylalanine [cytoplasm]. L-phenylalanine reversible transport via proton symport, no gene assigned. MetaNetX MNXR29122.
- H+ [extracellular] + keto-phenylpyruvate [extracellular] <=> H+ [cytoplasm] + keto-phenylpyruvate [cytoplasm]. Phenylpyruvate transport in via proton symport reversible, no gene assigned.
- ATP [cytoplasm] + H2O [cytoplasm] + phosphate [extracellular] => ADP [cytoplasm] + H+ [cytoplasm] + 2 phosphate [cytoplasm]. phosphate transport via ABC system (EC 3.6.3.27), encoded by (Paeniclostridium_sordellii_R32462__.RAST.CDS.2776 or Paeniclostridium_sordellii_R32462__.RAST.CDS.2057) and Paeniclostridium_sordellii_R32462__.RAST.CDS.2775 and Paeniclostridium_sordellii_R32462__.RAST.CDS.2774 and Paeniclostridium_sordellii_R32462__.RAST.CDS.2773. MetaNetX MNXR4293.
- 3 Sodium [extracellular] + phosphate [extracellular] => 3 Sodium [cytoplasm] + phosphate [cytoplasm]. PIt7ir, encoded by Paeniclostridium_sordellii_R32462__.RAST.CDS.1414 or Paeniclostridium_sordellii_R32462__.RAST.CDS.2787 or Paeniclostridium_sordellii_R32462__.RAST.CDS.1896 or Paeniclostridium_sordellii_R32462__.RAST.CDS.251.
- Sodium [extracellular] + (R)-Pantothenate [extracellular] => Sodium [cytoplasm] + (R)-Pantothenate [cytoplasm]. Pantothenate sodium symporter, encoded by Paeniclostridium_sordellii_R32462__.RAST.CDS.501. MetaNetX MNXR103054.
- H+ [cytoplasm] + Propionate [cytoplasm] <=> H+ [extracellular] + Propionate [extracellular]. Propionate transport via proton symport reversible, no gene assigned.
- ATP [cytoplasm] + H2O [cytoplasm] + L-proline [extracellular] => ADP [cytoplasm] + H+ [cytoplasm] + phosphate [cytoplasm] + L-proline [cytoplasm]. L-proline transport via ABC system, encoded by Paeniclostridium_sordellii_R32462__.RAST.CDS.2107. MetaNetX MNXR4453.
- H+ [extracellular] + L-proline [extracellular] <=> H+ [cytoplasm] + L-proline [cytoplasm]. L-Proline Reversible Transport via Proton Symport, no gene assigned. MetaNetX MNXR103211.
- ATP [cytoplasm] + H2O [cytoplasm] + Putrescine [extracellular] => ADP [cytoplasm] + H+ [cytoplasm] + phosphate [cytoplasm] + Putrescine [cytoplasm]. Putrescine-ABC transport (EC 3.6.3.31), encoded by Paeniclostridium_sordellii_R32462__.RAST.CDS.3336 and unknown gene and (Paeniclostridium_sordellii_R32462__.RAST.CDS.3337 or Paeniclostridium_sordellii_R32462__.RAST.CDS.1220) and Paeniclostridium_sordellii_R32462__.RAST.CDS.3335 and unknown gene and (Paeniclostridium_sordellii_R32462__.RAST.CDS.3334 or Paeniclostridium_sordellii_R32462__.RAST.CDS.2106) and unknown gene. MetaNetX MNXR29076.
- H+ [extracellular] + Riboflavin [extracellular] <=> H+ [cytoplasm] + Riboflavin [cytoplasm]. riboflavin transport in via proton symport reversible, encoded by Paeniclostridium_sordellii_R32462__.RAST.CDS.3095. MetaNetX MNXR4624.
- Phosphoenolpyruvate [cytoplasm] + Salicin [extracellular] => Pyruvate [cytoplasm] + Salicin 6-phosphate [cytoplasm]. salicin transport via PEP:Pyr PTS, encoded by unknown genes and Paeniclostridium_sordellii_R32462__.RAST.CDS.2603. MetaNetX MNXR55898.
- Phosphoenolpyruvate [cytoplasm] + D-glucitol [extracellular] => Pyruvate [cytoplasm] + D-Sorbitol 6-phosphate [cytoplasm]. D sorbitol transport via PEPPyr PTS, encoded by unknown genes and Paeniclostridium_sordellii_R32462__.RAST.CDS.2603. MetaNetX MNXR4785.
- H+ [extracellular] + L-serine [extracellular] <=> H+ [cytoplasm] + L-serine [cytoplasm]. L-serine reversible transport via proton symport, encoded by Paeniclostridium_sordellii_R32462__.RAST.CDS.1086. MetaNetX MNXR104352.
- ATP [cytoplasm] + H2O [cytoplasm] + Siroheme [extracellular] => ADP [cytoplasm] + H+ [cytoplasm] + phosphate [cytoplasm] + Siroheme [cytoplasm]. Siroheme transport via ABC system, no gene assigned.
- H+ [extracellular] + sulfate [extracellular] <=> H+ [cytoplasm] + sulfate [cytoplasm]. sulfate transport in via proton symport, encoded by Paeniclostridium_sordellii_R32462__.RAST.CDS.144. MetaNetX MNXR4870.
- ATP [cytoplasm] + H2O [cytoplasm] + Spermidine [extracellular] => ADP [cytoplasm] + H+ [cytoplasm] + phosphate [cytoplasm] + Spermidine [cytoplasm]. spermidine transport via ABC system (EC 3.6.3.31), encoded by unknown gene and Paeniclostridium_sordellii_R32462__.RAST.CDS.3336 and Paeniclostridium_sordellii_R32462__.RAST.CDS.3335 and (Paeniclostridium_sordellii_R32462__.RAST.CDS.1220 or Paeniclostridium_sordellii_R32462__.RAST.CDS.3337) and unknown genes and (Paeniclostridium_sordellii_R32462__.RAST.CDS.3334 or Paeniclostridium_sordellii_R32462__.RAST.CDS.2106). MetaNetX MNXR29075.
- H+ [extracellular] + Succinate [extracellular] <=> H+ [cytoplasm] + Succinate [cytoplasm]. succinate transport via proton symport, no gene assigned. MetaNetX MNXR4949.
- Phosphoenolpyruvate [cytoplasm] + Sucrose [extracellular] => Pyruvate [cytoplasm] + Sucrose 6-phosphate [cytoplasm]. sucrose transport via PEP:Pyr PTS (EC 2.7.1.69), encoded by Paeniclostridium_sordellii_R32462__.RAST.CDS.2603 and unknown genes. MetaNetX MNXR4963.
- ATP [cytoplasm] + H2O [cytoplasm] + sulfoacetate [extracellular] => ADP [cytoplasm] + H+ [cytoplasm] + phosphate [cytoplasm] + sulfoacetate [cytoplasm]. sulfoacetate transport via ABC system, encoded by unknown gene and Paeniclostridium_sordellii_R32462__.RAST.CDS.2401 and Paeniclostridium_sordellii_R32462__.RAST.CDS.3353. MetaNetX MNXR4964.
- ATP [cytoplasm] + H2O [cytoplasm] + Taurine [extracellular] => ADP [cytoplasm] + H+ [cytoplasm] + phosphate [cytoplasm] + Taurine [cytoplasm]. taurine transport via ABC system (EC 3.6.3.36), encoded by Paeniclostridium_sordellii_R32462__.RAST.CDS.3353 and Paeniclostridium_sordellii_R32462__.RAST.CDS.2401 and unknown gene. MetaNetX MNXR4988.
- H+ [extracellular] + Thymidine [extracellular] <=> H+ [cytoplasm] + Thymidine [cytoplasm]. Thymidine Transport in via Proton Symport Reversible, encoded by Paeniclostridium_sordellii_R32462__.RAST.CDS.666 or Paeniclostridium_sordellii_R32462__.RAST.CDS.678. MetaNetX MNXR5042.
- ATP [cytoplasm] + H2O [cytoplasm] + Thiamin [extracellular] => ADP [cytoplasm] + H+ [cytoplasm] + phosphate [cytoplasm] + Thiamin [cytoplasm]. thiamine transport via ABC system, no gene assigned. MetaNetX MNXR5051.
- H+ [extracellular] + L-threonine [extracellular] <=> H+ [cytoplasm] + L-threonine [cytoplasm]. L-threonine reversible transport via proton symport, no gene assigned. MetaNetX MNXR5067.
- Phosphoenolpyruvate [cytoplasm] + Trehalose [extracellular] => Pyruvate [cytoplasm] + alpha,alpha-Trehalose 6-phosphate [cytoplasm]. trehalose transport via PEP:Pyr PTS (EC 2.7.1.69), encoded by unknown genes and Paeniclostridium_sordellii_R32462__.RAST.CDS.2603 and unknown gene. MetaNetX MNXR5126.
- H+ [extracellular] + L-tryptophan [extracellular] <=> H+ [cytoplasm] + L-tryptophan [cytoplasm]. L-tryptophan reversible transport via proton symport, encoded by Paeniclostridium_sordellii_R32462__.RAST.CDS.1531. MetaNetX MNXR5145.
- H+ [extracellular] + L-tyrosine [extracellular] <=> H+ [cytoplasm] + L-tyrosine [cytoplasm]. L-tyrosine reversible transport via proton symport, no gene assigned. MetaNetX MNXR5180.
- H+ [extracellular] + uracil [extracellular] => H+ [cytoplasm] + uracil [cytoplasm]. uracil transport in via proton symport, encoded by Paeniclostridium_sordellii_R32462__.RAST.CDS.2523.
- Urea [extracellular] <=> Urea [cytoplasm]. Urea Transport via Facilitate Diffusion, encoded by Paeniclostridium_sordellii_R32462__.RAST.CDS.951. MetaNetX MNXR105156.
- H+ [extracellular] + Uridine [extracellular] <=> H+ [cytoplasm] + Uridine [cytoplasm]. Uridine Transport in via Proton Symport Reversible, encoded by Paeniclostridium_sordellii_R32462__.RAST.CDS.666 or Paeniclostridium_sordellii_R32462__.RAST.CDS.678. MetaNetX MNXR5310.
- H+ [extracellular] + L-valine [extracellular] <=> H+ [cytoplasm] + L-valine [cytoplasm]. L-valine reversible transport via proton symport, encoded by Paeniclostridium_sordellii_R32462__.RAST.CDS.1097 or Paeniclostridium_sordellii_R32462__.RAST.CDS.1771 or Paeniclostridium_sordellii_R32462__.RAST.CDS.2327 or Paeniclostridium_sordellii_R32462__.RAST.CDS.2420. MetaNetX MNXR5323.
- ATP [cytoplasm] + H2O [cytoplasm] + Zinc [extracellular] => ADP [cytoplasm] + H+ [cytoplasm] + phosphate [cytoplasm] + Zinc [cytoplasm]. zinc transport via ABC system (EC 3.6.3.5), encoded by Paeniclostridium_sordellii_R32462__.RAST.CDS.2683 and Paeniclostridium_sordellii_R32462__.RAST.CDS.2681 and Paeniclostridium_sordellii_R32462__.RAST.CDS.2682. MetaNetX MNXR5385.
- L-glutamate [extracellular] + Sodium [extracellular] => L-glutamate [cytoplasm] + Sodium [cytoplasm]. Major Facilitator (Mfs) Tcdb:2.A.18.6.3, encoded by Paeniclostridium_sordellii_R32462__.RAST.CDS.643 or Paeniclostridium_sordellii_R32462__.RAST.CDS.1784 or Paeniclostridium_sordellii_R32462__.RAST.CDS.1030 or Paeniclostridium_sordellii_R32462__.RAST.CDS.622 or Paeniclostridium_sordellii_R32462__.RAST.CDS.2124 or Paeniclostridium_sordellii_R32462__.RAST.CDS.429.
- Chloride [extracellular] <=> Chloride [cytoplasm]. Major Facilitator(MFS) TCDB:2.A.1.14.6, encoded by Paeniclostridium_sordellii_R32462__.RAST.CDS.1904 or Paeniclostridium_sordellii_R32462__.RAST.CDS.1173. MetaNetX MNXR1218.
- ATP [cytoplasm] + Cu2+ [extracellular] + H2O [cytoplasm] => ADP [cytoplasm] + Cu2+ [cytoplasm] + H+ [cytoplasm] + phosphate [cytoplasm]. Copper transport via ABC system (EC 3.6.3.4), encoded by Paeniclostridium_sordellii_R32462__.RAST.CDS.3199 or Paeniclostridium_sordellii_R32462__.RAST.CDS.937 or Paeniclostridium_sordellii_R32462__.RAST.CDS.329 or Paeniclostridium_sordellii_R32462__.RAST.CDS.3004. MetaNetX MNXR19990.
- ATP [cytoplasm] + Cu2+ [cytoplasm] + H2O [cytoplasm] => ADP [cytoplasm] + Cu2+ [extracellular] + H+ [cytoplasm] + phosphate [cytoplasm]. Copper export via ATPase (EC 3.6.3, 3.6.3.4), encoded by Paeniclostridium_sordellii_R32462__.RAST.CDS.937 or Paeniclostridium_sordellii_R32462__.RAST.CDS.3199 or Paeniclostridium_sordellii_R32462__.RAST.CDS.329 or Paeniclostridium_sordellii_R32462__.RAST.CDS.3004. MetaNetX MNXR19990.
- ATP [cytoplasm] + H2O [cytoplasm] + potassium [extracellular] => ADP [cytoplasm] + H+ [extracellular] + potassium [cytoplasm] + phosphate [cytoplasm]. H+/K+ Gastric/Non-Gastric P-ATPase And ABC ATPase (EC 3.6.3.10, 3.6.3.12), encoded by Paeniclostridium_sordellii_R32462__.RAST.CDS.1745 or Paeniclostridium_sordellii_R32462__.RAST.CDS.1746 or Paeniclostridium_sordellii_R32462__.RAST.CDS.1744. MetaNetX MNXR100657.
- potassium [extracellular] <=> potassium [cytoplasm]. potassium transport via uniport reversible (facilitated diffusion), no gene assigned. MetaNetX MNXR3189.
- H+ [extracellular] + potassium [cytoplasm] => H+ [cytoplasm] + potassium [extracellular]. potassium proton antiporter irreversible, encoded by Paeniclostridium_sordellii_R32462__.RAST.CDS.2903 or Paeniclostridium_sordellii_R32462__.RAST.CDS.2904.
- ATP [cytoplasm] + H2O [cytoplasm] + magnesium [extracellular] => ADP [cytoplasm] + H+ [cytoplasm] + magnesium [cytoplasm] + phosphate [cytoplasm]. magnesium transport via ABC system (EC 3.6.3.2), no gene assigned. MetaNetX MNXR3513.
- magnesium [cytoplasm] <=> magnesium [extracellular]. magnesium transport in/out via permease (no H+), encoded by Paeniclostridium_sordellii_R32462__.RAST.CDS.899. MetaNetX MNXR3516.
- ATP [cytoplasm] + H2O [cytoplasm] + D-ribose [cytoplasm] => ADP [cytoplasm] + H+ [cytoplasm] + phosphate [cytoplasm] + D-ribose [extracellular]. D-ribose transport out via ABC system, encoded by Paeniclostridium_sordellii_R32462__.RAST.CDS.781 and (Paeniclostridium_sordellii_R32462__.RAST.CDS.779 or Paeniclostridium_sordellii_R32462__.RAST.CDS.1009) and (Paeniclostridium_sordellii_R32462__.RAST.CDS.1008 or Paeniclostridium_sordellii_R32462__.RAST.CDS.780) and (Paeniclostridium_sordellii_R32462__.RAST.CDS.1073 or Paeniclostridium_sordellii_R32462__.RAST.CDS.778). MetaNetX MNXR69860.
- ATP [cytoplasm] + H2O [cytoplasm] + D-ribose [extracellular] => ADP [cytoplasm] + H+ [cytoplasm] + phosphate [cytoplasm] + D-ribose [cytoplasm]. D-ribose transport via ABC system (EC 3.6.3.17), encoded by Paeniclostridium_sordellii_R32462__.RAST.CDS.781 and (Paeniclostridium_sordellii_R32462__.RAST.CDS.1009 or Paeniclostridium_sordellii_R32462__.RAST.CDS.779) and (Paeniclostridium_sordellii_R32462__.RAST.CDS.780 or Paeniclostridium_sordellii_R32462__.RAST.CDS.1008) and (Paeniclostridium_sordellii_R32462__.RAST.CDS.1073 or Paeniclostridium_sordellii_R32462__.RAST.CDS.778). MetaNetX MNXR69860.